Reactions with no subsystem in Ectocarpus crouaniorum (part 7 of 13)
Subsystem of 16bestgem Ectocarpus crouaniorum 2c MALE, a genome-scale metabolic model of Ectocarpus crouaniorum. It holds 1077 reactions and 3279 genes.

505. RXN-10953
   1D-myo-inositol 5-monophosphate + H2O -> myo-inositol + phosphate  (cytosol)
   Genes: (E_crouaniorum_2c_M_contig1_188_1) or (E_crouaniorum_2c_M_contig10_991_1) or (E_crouaniorum_2c_M_contig67_16088_1) or (E_crouaniorum_2c_M_contig11_1491_1 and E_crouaniorum_2c_M_contig33_10100_1) or (E_crouaniorum_2c_M_contig4_11649_1)

506. RXN-10949
   1D-myo-inositol 6-monophosphate + H2O -> myo-inositol + phosphate  (cytosol)
   Genes: (E_crouaniorum_2c_M_contig1_188_1) or (E_crouaniorum_2c_M_contig10_991_1) or (E_crouaniorum_2c_M_contig67_16088_1) or (E_crouaniorum_2c_M_contig11_1491_1 and E_crouaniorum_2c_M_contig33_10100_1) or (E_crouaniorum_2c_M_contig4_11649_1)

507. inositol-1,3,4-trisphosphate 4-phosphatase
   D-myo-inositol (1,3,4)-trisphosphate + H2O -> D-myo-inositol (1,3)-bisphosphate + phosphate  (cytosol)
   Genes: E_crouaniorum_2c_M_contig13_2522_1

508. RXN-10965
   1D-myo-inositol 1,5-bis(diphosphate) 2,3,4,6-tetrakisphosphate + H2O <-> H+ + 1D-myoinositol 5-diphosphate 1,2,3,4,6-pentakisphosphate + phosphate  (cytosol)
   Genes: (E_crouaniorum_2c_M_contig22_6608_1) or (E_crouaniorum_2c_M_contig40_12251_1)

509. 5-Diphosphoinositol pentakisphosphate diphosphohydrolase
   1D-myoinositol 5-diphosphate 1,2,3,4,6-pentakisphosphate + H2O -> phytate + phosphate + H+  (cytosol)
   Genes: (E_crouaniorum_2c_M_contig22_6608_1) or (E_crouaniorum_2c_M_contig40_12251_1)

510. RXN-10977
   1D-myo-inositol 1-diphosphate 2,3,4,5,6-pentakisphosphate + H2O <-> phytate + phosphate + H+  (cytosol)
   Genes: (E_crouaniorum_2c_M_contig22_6608_1) or (E_crouaniorum_2c_M_contig40_12251_1)

511. RXN-10978
   1D-myo-inositol 3-diphosphate 1,2,4,5,6-pentakisphosphate + H2O <-> phytate + phosphate + 2 H+  (cytosol)
   Genes: (E_crouaniorum_2c_M_contig22_6608_1) or (E_crouaniorum_2c_M_contig40_12251_1)

512. RXN-7186
   1D-myo-inositol (1,2,3,4,6)-pentakisphosphate + ATP <-> H+ + phytate + ADP  (cytosol)
   Genes: E_crouaniorum_2c_M_contig6_15505_1

513. RXN-10975
   1D-myo-inositol 1,5-bis(diphosphate) 2,3,4,6-tetrakisphosphate + H2O <-> H+ + 1D-myo-inositol 1-diphosphate 2,3,4,5,6-pentakisphosphate + phosphate  (cytosol)
   Genes: (E_crouaniorum_2c_M_contig22_6608_1) or (E_crouaniorum_2c_M_contig40_12251_1)

514. RXN-10976
   3,5-bisdiphosphoinositol-1D-myo-inositol 2,3,4,6-tetrakisphosphate + H2O <-> 1D-myo-inositol 3-diphosphate 1,2,4,5,6-pentakisphosphate + phosphate  (cytosol)
   Genes: (E_crouaniorum_2c_M_contig22_6608_1) or (E_crouaniorum_2c_M_contig40_12251_1)

515. G/T glycosylase
   a DNA containing a mismatch + H2O -> an apyrimidinic site in DNA + thymine  (cytosol)
   Genes: E_crouaniorum_2c_M_contig18_4348_1

516. dihydropyrimidine dehydrogenase (NAD+)
   5,6-dihydrothymine + NAD+ <-> thymine + NADH + H+  (cytosol)
   Genes: E_crouaniorum_2c_M_contig16_3515_1

517. ATP phosphohydrolase (protein-secreting)
   wound RNA + H2O + ATP -> an unwound RNA + ADP + phosphate + H+  (cytosol)
   Genes: (E_crouaniorum_2c_M_contig50_14486_1) or (E_crouaniorum_2c_M_contig14_2977_1) or (E_crouaniorum_2c_M_contig14_3025_1) or (E_crouaniorum_2c_M_contig1_245_1) or (E_crouaniorum_2c_M_contig5_14140_1) or (E_crouaniorum_2c_M_contig44_12912_1) or (E_crouaniorum_2c_M_contig27_8029_1) or (E_crouaniorum_2c_M_contig1_681_1) or (E_crouaniorum_2c_M_contig5_13742_1) or (E_crouaniorum_2c_M_contig44_12865_1) or (E_crouaniorum_2c_M_contig6_15283_1) or (E_crouaniorum_2c_M_contig25_7524_1) or (E_crouaniorum_2c_M_contig13_2340_1) or (E_crouaniorum_2c_M_contig1_227_1) or (E_crouaniorum_2c_M_contig42_12561_1) or (E_crouaniorum_2c_M_contig34_10465_1) or (E_crouaniorum_2c_M_contig21_6322_1) or (E_crouaniorum_2c_M_contig14_2719_1 and E_crouaniorum_2c_M_contig14_2718_1 and E_crouaniorum_2c_M_contig14_2721_1 and E_crouaniorum_2c_M_contig14_2717_1) or (E_crouaniorum_2c_M_contig19_4813_1) or (E_crouaniorum_2c_M_contig47_13377_1) or (E_crouaniorum_2c_M_contig11_1540_1) or (E_crouaniorum_2c_M_contig19_4620_1) or (E_crouaniorum_2c_M_contig17_3732_1) or (E_crouaniorum_2c_M_contig30_9517_1) or (E_crouaniorum_2c_M_contig32_9872_1) or (E_crouaniorum_2c_M_contig27_8013_1) or (E_crouaniorum_2c_M_contig45_13112_1) or (E_crouaniorum_2c_M_contig14_2718_1) or (E_crouaniorum_2c_M_contig19_4554_1) or (E_crouaniorum_2c_M_contig9_17327_1) or (E_crouaniorum_2c_M_contig48_13560_1) or (E_crouaniorum_2c_M_contig20_5883_1) or (E_crouaniorum_2c_M_contig9_17438_1) or (E_crouaniorum_2c_M_contig19_4909_1) or (E_crouaniorum_2c_M_contig2_4990_1) or (E_crouaniorum_2c_M_contig13_2517_1) or (E_crouaniorum_2c_M_contig21_6299_1) or (E_crouaniorum_2c_M_contig45_13072_1 and E_crouaniorum_2c_M_contig45_13075_1) or (E_crouaniorum_2c_M_contig19_4882_1) or (E_crouaniorum_2c_M_contig3_9238_1) or (E_crouaniorum_2c_M_contig8_16851_1) or (E_crouaniorum_2c_M_contig26_7777_1) or (E_crouaniorum_2c_M_contig14_2719_1) or (E_crouaniorum_2c_M_contig2_5042_1) or (E_crouaniorum_2c_M_contig50_14417_1) or (E_crouaniorum_2c_M_contig35_10733_1) or (E_crouaniorum_2c_M_contig44_12975_1) or (E_crouaniorum_2c_M_contig78_16739_1) or (E_crouaniorum_2c_M_contig14_2700_1) or (E_crouaniorum_2c_M_contig5_13986_1) or (E_crouaniorum_2c_M_contig45_13081_1) or (E_crouaniorum_2c_M_contig28_8338_1) or (E_crouaniorum_2c_M_contig10_1333_1) or (E_crouaniorum_2c_M_contig39_11450_1) or (E_crouaniorum_2c_M_contig78_16722_1) or (E_crouaniorum_2c_M_contig37_11227_1) or (E_crouaniorum_2c_M_contig3_8858_1) or (E_crouaniorum_2c_M_contig28_8339_1) or (E_crouaniorum_2c_M_contig48_13560_1 and E_crouaniorum_2c_M_contig3_9090_1) or (E_crouaniorum_2c_M_contig1_657_1) or (E_crouaniorum_2c_M_contig42_12522_1) or (E_crouaniorum_2c_M_contig51_14582_1) or (E_crouaniorum_2c_M_contig11_1520_1) or (E_crouaniorum_2c_M_contig21_6221_1) or (E_crouaniorum_2c_M_contig1_86_1) or (E_crouaniorum_2c_M_contig48_13499_1) or (E_crouaniorum_2c_M_contig1_605_1) or (E_crouaniorum_2c_M_contig44_12844_1) or (E_crouaniorum_2c_M_contig14_3003_1) or (E_crouaniorum_2c_M_contig47_13423_1) or (E_crouaniorum_2c_M_contig18_4011_1) or (E_crouaniorum_2c_M_contig14_2613_1 and E_crouaniorum_2c_M_contig14_2612_1) or (E_crouaniorum_2c_M_contig5_13810_1) or (E_crouaniorum_2c_M_contig22_6441_1) or (E_crouaniorum_2c_M_contig9_17479_1) or (E_crouaniorum_2c_M_contig10_1344_1) or (E_crouaniorum_2c_M_contig4_11850_1) or (E_crouaniorum_2c_M_contig1_273_1) or (E_crouaniorum_2c_M_contig5_14202_1) or (E_crouaniorum_2c_M_contig48_13575_1) or (E_crouaniorum_2c_M_contig67_16074_1) or (E_crouaniorum_2c_M_contig16_3476_1) or (E_crouaniorum_2c_M_contig3_9235_1) or (E_crouaniorum_2c_M_contig55_14933_1) or (E_crouaniorum_2c_M_contig51_14530_1) or (E_crouaniorum_2c_M_contig41_12517_1) or (E_crouaniorum_2c_M_contig27_8013_1 and E_crouaniorum_2c_M_contig9_17438_1) or (E_crouaniorum_2c_M_contig56_14991_1) or (E_crouaniorum_2c_M_contig42_12736_1) or (E_crouaniorum_2c_M_contig55_14898_1) or (E_crouaniorum_2c_M_contig5_14158_1) or (E_crouaniorum_2c_M_contig14_2802_1) or (E_crouaniorum_2c_M_contig34_10435_1) or (E_crouaniorum_2c_M_contig2_5239_1) or (E_crouaniorum_2c_M_contig24_7220_1) or (E_crouaniorum_2c_M_contig12_2171_1) or (E_crouaniorum_2c_M_contig35_10733_1 and E_crouaniorum_2c_M_contig13_2517_1) or (E_crouaniorum_2c_M_contig27_7987_1) or (E_crouaniorum_2c_M_contig2_5458_1) or (E_crouaniorum_2c_M_contig9_17290_1) or (E_crouaniorum_2c_M_contig19_4909_1 and E_crouaniorum_2c_M_contig14_3025_1) or (E_crouaniorum_2c_M_contig10_1298_1) or (E_crouaniorum_2c_M_contig1_244_1) or (E_crouaniorum_2c_M_contig21_6286_1) or (E_crouaniorum_2c_M_contig17_3969_1) or (E_crouaniorum_2c_M_contig45_13012_1) or (E_crouaniorum_2c_M_contig19_4692_1) or (E_crouaniorum_2c_M_contig2_5080_1) or (E_crouaniorum_2c_M_contig13_2295_1) or (E_crouaniorum_2c_M_contig35_10551_1) or (E_crouaniorum_2c_M_contig26_7829_1) or (E_crouaniorum_2c_M_contig53_14678_1) or (E_crouaniorum_2c_M_contig50_14476_1) or (E_crouaniorum_2c_M_contig45_12996_1) or (E_crouaniorum_2c_M_contig47_13432_1)

518. ATP phosphohydrolase (protein-secreting)
   ATP + H2O + a supercoiled duplex DNA -> ADP + phosphate + H+ + 2 a single stranded DNA  (cytosol)
   Genes: (E_crouaniorum_2c_M_contig11_1446_1) or (E_crouaniorum_2c_M_contig7_16550_1) or (E_crouaniorum_2c_M_contig39_11515_1) or (E_crouaniorum_2c_M_contig6_15231_1) or (E_crouaniorum_2c_M_contig38_11357_1 and E_crouaniorum_2c_M_contig6_15409_1) or (E_crouaniorum_2c_M_contig3_8837_1 and E_crouaniorum_2c_M_contig14_2608_1 and E_crouaniorum_2c_M_contig6_15335_1 and E_crouaniorum_2c_M_contig16_3551_1) or (E_crouaniorum_2c_M_contig32_9943_1) or (E_crouaniorum_2c_M_contig10_1298_1) or (E_crouaniorum_2c_M_contig1_779_1) or (E_crouaniorum_2c_M_contig41_12517_1) or (E_crouaniorum_2c_M_contig18_4011_1) or (E_crouaniorum_2c_M_contig36_10861_1) or (E_crouaniorum_2c_M_contig53_14723_1) or (E_crouaniorum_2c_M_contig7_16173_1) or (E_crouaniorum_2c_M_contig9_17680_1) or (E_crouaniorum_2c_M_contig18_4405_1) or (E_crouaniorum_2c_M_contig3_8977_1) or (E_crouaniorum_2c_M_contig12_1988_1) or (E_crouaniorum_2c_M_contig4_12032_1) or (E_crouaniorum_2c_M_contig1_8_1) or (E_crouaniorum_2c_M_contig9_17327_1) or (E_crouaniorum_2c_M_contig19_4710_1) or (E_crouaniorum_2c_M_contig27_8134_1 and E_crouaniorum_2c_M_contig27_8135_1) or (E_crouaniorum_2c_M_contig30_9479_1) or (E_crouaniorum_2c_M_contig5_14045_1) or (E_crouaniorum_2c_M_contig23_7109_1) or (E_crouaniorum_2c_M_contig22_6618_1) or (E_crouaniorum_2c_M_contig74_16649_1) or (E_crouaniorum_2c_M_contig3_9023_1) or (E_crouaniorum_2c_M_contig1_649_1) or (E_crouaniorum_2c_M_contig39_11583_1) or (E_crouaniorum_2c_M_contig55_14882_1) or (E_crouaniorum_2c_M_contig50_14407_1) or (E_crouaniorum_2c_M_contig10_949_1) or (E_crouaniorum_2c_M_contig21_6113_1) or (E_crouaniorum_2c_M_contig3_9088_1) or (E_crouaniorum_2c_M_contig20_5768_1) or (E_crouaniorum_2c_M_contig31_9787_1) or (E_crouaniorum_2c_M_contig27_7987_1) or (E_crouaniorum_2c_M_contig41_12481_1) or (E_crouaniorum_2c_M_contig6_15266_1) or (E_crouaniorum_2c_M_contig27_8037_1 and E_crouaniorum_2c_M_contig27_8036_1) or (E_crouaniorum_2c_M_contig2_5099_1) or (E_crouaniorum_2c_M_contig25_7476_1) or (E_crouaniorum_2c_M_contig24_7348_1) or (E_crouaniorum_2c_M_contig36_10913_1) or (E_crouaniorum_2c_M_contig4_12004_1) or (E_crouaniorum_2c_M_contig46_13172_1) or (E_crouaniorum_2c_M_contig1_80_1 and E_crouaniorum_2c_M_contig1_81_1) or (E_crouaniorum_2c_M_contig7_16322_1) or (E_crouaniorum_2c_M_contig50_14371_1) or (E_crouaniorum_2c_M_contig7_16365_1 and E_crouaniorum_2c_M_contig7_16366_1) or (E_crouaniorum_2c_M_contig27_8036_1) or (E_crouaniorum_2c_M_contig39_11445_1 and E_crouaniorum_2c_M_contig33_10122_1 and E_crouaniorum_2c_M_contig33_10121_1) or (E_crouaniorum_2c_M_contig36_10860_1) or (E_crouaniorum_2c_M_contig11_1705_1) or (E_crouaniorum_2c_M_contig34_10334_1) or (E_crouaniorum_2c_M_contig13_2538_1) or (E_crouaniorum_2c_M_contig10_1044_1) or (E_crouaniorum_2c_M_contig1_124_1) or (E_crouaniorum_2c_M_contig7_16178_1) or (E_crouaniorum_2c_M_contig4_12032_1 and E_crouaniorum_2c_M_contig3_9023_1) or (E_crouaniorum_2c_M_contig47_13442_1) or (E_crouaniorum_2c_M_contig20_5977_1) or (E_crouaniorum_2c_M_contig6_15417_1) or (E_crouaniorum_2c_M_contig63_15934_1) or (E_crouaniorum_2c_M_contig6_15300_1) or (E_crouaniorum_2c_M_contig86_17176_1 and E_crouaniorum_2c_M_contig65_16016_1 and E_crouaniorum_2c_M_contig7_16590_1 and E_crouaniorum_2c_M_contig70_16605_1) or (E_crouaniorum_2c_M_contig1_656_1) or (E_crouaniorum_2c_M_contig13_2320_1 and E_crouaniorum_2c_M_contig13_2319_1) or (E_crouaniorum_2c_M_contig33_10122_1 and E_crouaniorum_2c_M_contig33_10121_1) or (E_crouaniorum_2c_M_contig6_15409_1) or (E_crouaniorum_2c_M_contig77_16705_1) or (E_crouaniorum_2c_M_contig38_11357_1) or (E_crouaniorum_2c_M_contig34_10329_1) or (E_crouaniorum_2c_M_contig7_16500_1) or (E_crouaniorum_2c_M_contig13_2312_1) or (E_crouaniorum_2c_M_contig31_9670_1) or (E_crouaniorum_2c_M_contig7_16374_1) or (E_crouaniorum_2c_M_contig20_5883_1)

519. DNA primase
   a single stranded DNA + a ribonucleoside triphosphate -> diphosphate + ssDNA/pppN(pN)n-1 hybrid  (cytosol)
   Genes: (E_crouaniorum_2c_M_contig1_664_1) or (E_crouaniorum_2c_M_contig5_14145_1) or (E_crouaniorum_2c_M_contig50_14362_1) or (E_crouaniorum_2c_M_contig1_424_1) or (E_crouaniorum_2c_M_contig9_17249_1) or (E_crouaniorum_2c_M_contig20_5823_1) or (E_crouaniorum_2c_M_contig6_15265_1) or (E_crouaniorum_2c_M_contig34_10334_1) or (E_crouaniorum_2c_M_contig20_5824_1)

520. carboxylesterase
   cocaine + H2O -> H+ + ecgonine methyl ester + benzoate  (cytosol)
   Genes: (E_crouaniorum_2c_M_contig1_692_1) or (E_crouaniorum_2c_M_contig37_11135_1)

521. RXN-11195
   2 a ferrihemoglobin + NADH -> NAD+ + H+ + 2 a ferrohemoglobin  (cytosol)
   Genes: (E_crouaniorum_2c_M_contig16_3398_1) or (E_crouaniorum_2c_M_contig4_11661_1) or (E_crouaniorum_2c_M_contig13_2544_1) or (E_crouaniorum_2c_M_contig2_5438_1 and E_crouaniorum_2c_M_contig2_5437_1) or (E_crouaniorum_2c_M_contig44_12864_1) or (E_crouaniorum_2c_M_contig45_13035_1) or (E_crouaniorum_2c_M_contig2_5438_1) or (E_crouaniorum_2c_M_contig2_5437_1) or (E_crouaniorum_2c_M_contig45_13079_1)

522. RXN-11217
   hydantoin + H2O <-> N-carbamoylglycine + H+  (cytosol)
   Genes: E_crouaniorum_2c_M_contig29_8499_1

523. 4-coumarate:CoA ligase (AMP-forming)
   5-hydroxyferulate + CoA + ATP -> AMP + diphosphate + 5-hydroxy-feruloyl-CoA  (cytosol)
   Genes: E_crouaniorum_2c_M_contig16_3601_1

524. feruloyl-CoA:p-Coumaroyl-diketide-CoA C-feruloyltransferase(thioester-hydrolysing and decarboxylating)
   feruloyl-CoA + 4-coumaroylacetyl-CoA + H2O -> demethoxycurcumin + 2 CoA + CO2  (cytosol)
   Genes: (E_crouaniorum_2c_M_contig16_3414_1) or (E_crouaniorum_2c_M_contig11_1598_1) or (E_crouaniorum_2c_M_contig14_2961_1) or (E_crouaniorum_2c_M_contig14_2961_1 and E_crouaniorum_2c_M_contig16_3414_1 and E_crouaniorum_2c_M_contig11_1598_1)

525. feruloyl-CoA:feruloyl-diketide-CoA C-feruloyltransferase(thioester-hydrolysing and decarboxylating)
   feruloyl-CoA + feruloylacetyl-CoA + H2O -> curcumin + 2 CoA + CO2  (cytosol)
   Genes: (E_crouaniorum_2c_M_contig11_1598_1) or (E_crouaniorum_2c_M_contig14_2961_1) or (E_crouaniorum_2c_M_contig16_3414_1) or (E_crouaniorum_2c_M_contig14_2961_1 and E_crouaniorum_2c_M_contig16_3414_1 and E_crouaniorum_2c_M_contig11_1598_1)

526. 4-hydroxybenzoate nonaprenyltransferase
   an isoprenoid diphosphate + 4-Hydroxybenzoate -> a 4-hydroxy-3-polyprenylbenzoate + diphosphate  (cytosol)
   Genes: (E_crouaniorum_2c_M_contig19_4801_1 and E_crouaniorum_2c_M_contig19_4800_1) or (E_crouaniorum_2c_M_contig9_17657_1) or (E_crouaniorum_2c_M_contig9_17658_1) or (E_crouaniorum_2c_M_contig19_4801_1) or (E_crouaniorum_2c_M_contig19_4800_1)

527. (all-E) hexaprenyl diphosphate synthase
   geranylgeranyl diphosphate + 2 3-methylbut-3-en-1-yl diphosphate -> all-trans-hexaprenyl diphosphate + 2 diphosphate  (cytosol)
   Genes: (E_crouaniorum_2c_M_contig7_16452_1 and E_crouaniorum_2c_M_contig47_13393_1) or (E_crouaniorum_2c_M_contig47_13393_1)

528. Os03g0599800 protein
   UDP-β-L-arabinofuranose <-> UDP-β-L-arabinopyranose  (cytosol)
   Genes: (E_crouaniorum_2c_M_contig19_4625_1) or (E_crouaniorum_2c_M_contig16_3363_1)

529. C1A heparanase
   heparan sulfate containing a glucuronate--N,3-O-disulfo-D-glucosamine disaccharide + H2O -> short heparan sulfate fragments  (cytosol)
   Genes: (E_crouaniorum_2c_M_contig35_10709_1) or (E_crouaniorum_2c_M_contig13_2248_1) or (E_crouaniorum_2c_M_contig19_4801_1 and E_crouaniorum_2c_M_contig19_4800_1) or (E_crouaniorum_2c_M_contig19_4801_1) or (E_crouaniorum_2c_M_contig45_13114_1) or (E_crouaniorum_2c_M_contig19_4800_1)

530. RXN-11554
   heparan sulfate containing a glucuronate--N,6-O-disulfo-D-glucosamine disaccharide + H2O <-> short heparan sulfate fragments  (cytosol)
   Genes: (E_crouaniorum_2c_M_contig19_4801_1 and E_crouaniorum_2c_M_contig19_4800_1) or (E_crouaniorum_2c_M_contig45_13114_1) or (E_crouaniorum_2c_M_contig13_2248_1) or (E_crouaniorum_2c_M_contig35_10709_1) or (E_crouaniorum_2c_M_contig19_4800_1) or (E_crouaniorum_2c_M_contig19_4801_1)

531. RXN-11570
   [keratan sulfate]-α-N-acetyl-D-glucosamine 6-O-sulfate + H2O -> [keratan sulfate]-α-N-acetyl-D-glucosamine + sulfate + H+  (cytosol)
   Genes: E_crouaniorum_2c_M_contig28_8302_1

532. 16S rRNA (guanine527-N7)-methyltransferase
   S-adenosyl-L-methionine + a guanine527 in 16S rRNA -> S-adenosyl-L-homocysteine + an N7-methylguanine527 in 16S rRNA  (cytosol)
   Genes: E_crouaniorum_2c_M_contig4_11713_1

533. 21S rRNA (uridine2791-2'-O)-methyltransferase
   S-adenosyl-L-methionine + a uridine2791 in 21S rRNA -> S-adenosyl-L-homocysteine + H+ + a 2'-O-methyluridine2791 in 21S rRNA  (cytosol)
   Genes: E_crouaniorum_2c_M_contig14_2725_1 and E_crouaniorum_2c_M_contig14_2726_1

534. 23S rRNA (guanosine2251-2'-O)-methyltransferase
   S-adenosyl-L-methionine + guanosine2251 in 23S rRNA -> 2-O-methylguanosine2251 in 23S rRNA + S-adenosyl-L-homocysteine + H+  (cytosol)
   Genes: E_crouaniorum_2c_M_contig59_15192_1

535. 16S rRNA (cytosine967-C5)-methyltransferase
   S-adenosyl-L-methionine + a cytosine967 in 16S rRNA -> a 5-methylcytosine967 in 16S rRNA + S-adenosyl-L-homocysteine + H+  (cytosol)
   Genes: E_crouaniorum_2c_M_contig20_6021_1

536. 23S rRNA (pseudouridine1915-N3)-methyltransferase
   S-adenosyl-L-methionine + a pseudouridine1915 in 23S rRNA -> S-adenosyl-L-homocysteine + an N3-methylpseudouridine1915 in 23S rRNA + H+  (cytosol)
   Genes: E_crouaniorum_2c_M_contig2_5098_1

537. 16S rRNA (adenine1408-N1)-methyltransferase
   S-adenosyl-L-methionine + adenine1408 in 16S rRNA -> N1-methyladenine1408 in 16S rRNA + S-adenosyl-L-homocysteine + H+  (cytosol)
   Genes: E_crouaniorum_2c_M_contig18_4293_1

538. 23S rRNA (adenine1618-N6)-methyltransferase
   S-adenosyl-L-methionine + adenine1618 in 23S rRNA -> an N6-methyladenine1618 in 23S rRNA + S-adenosyl-L-homocysteine + H+  (cytosol)
   Genes: (E_crouaniorum_2c_M_contig5_13846_1) or (E_crouaniorum_2c_M_contig5_13896_1)

539. 16S rRNA (uracil1498-N3)-methyltransferase
   S-adenosyl-L-methionine + a uracil1498 in 16S rRNA -> S-adenosyl-L-homocysteine + an N3-methyluracil1498 in 16S rRNA + H+  (cytosol)
   Genes: E_crouaniorum_2c_M_contig9_17284_1

540. 23S rRNA (cytosine1962-C5)-methyltransferase
   S-adenosyl-L-methionine + a cytosine1962 in 23S rRNA -> a 5-methylcytosine1962 in 23S rRNA + S-adenosyl-L-homocysteine + H+  (cytosol)
   Genes: (E_crouaniorum_2c_M_contig1_2_1 and E_crouaniorum_2c_M_contig31_9736_1) or (E_crouaniorum_2c_M_contig1_690_1)

541. hyaluronidase
   dermatan sulfate containing 4-O-sulfo-N-acetyl-D-galactosamine and L-iduronate 2-O-sulfate + H2O -> dermatan sulfate repeat unit  (cytosol)
   Genes: E_crouaniorum_2c_M_contig22_6561_1

542. RXN-11620
   H2O + chondroitin sulfate -> chondroitin sulfate disaccharide  (cytosol)
   Genes: E_crouaniorum_2c_M_contig22_6561_1

543. 16S rRNA (adenine1518-N6/adenine1519-N6)-dimethyltransferase
   4 S-adenosyl-L-methionine + adenine1518/adenine1519 in 16S rRNA -> N6-dimethyladenine1518/N6-dimethyladenine1519in 16S rRNA + 4 S-adenosyl-L-homocysteine + 4 H+  (cytosol)
   Genes: (E_crouaniorum_2c_M_contig15_3074_1 and E_crouaniorum_2c_M_contig6_15687_1 and E_crouaniorum_2c_M_contig76_16688_1 and E_crouaniorum_2c_M_contig7_16587_1 and E_crouaniorum_2c_M_contig95_17735_1) or (E_crouaniorum_2c_M_contig76_16688_1 and E_crouaniorum_2c_M_contig6_15687_1 and E_crouaniorum_2c_M_contig7_16587_1) or (E_crouaniorum_2c_M_contig76_16688_1 and E_crouaniorum_2c_M_contig6_15687_1) or (E_crouaniorum_2c_M_contig95_17735_1) or (E_crouaniorum_2c_M_contig7_16587_1)

544. 18S rRNA (adenine1779-N6/adenine1780-N6)-dimethyltransferase
   4 S-adenosyl-L-methionine + an adenine1779/adenine1780 in 18S rRNA -> 4 S-adenosyl-L-homocysteine + 4 H+ + an N6-dimethyladenine1779/N6-dimethyladenine1780 in 18S rRNA  (cytosol)
   Genes: (E_crouaniorum_2c_M_contig25_7663_1) or (E_crouaniorum_2c_M_contig7_16177_1) or (E_crouaniorum_2c_M_contig23_7110_1)

545. 16S rRNA (cytidine1402-2'-O)-methyltransferase
   S-adenosyl-L-methionine + a cytidine1402 in 16S rRNA -> S-adenosyl-L-homocysteine + a 2'-O-methylcytidine1402 in 16S rRNA + H+  (cytosol)
   Genes: E_crouaniorum_2c_M_contig10_1222_1

546. 16S rRNA (cytosine1402-N4)-methyltransferase
   S-adenosyl-L-methionine + a cytidine1402 in 16S rRNA -> S-adenosyl-L-homocysteine + an N4-methylcytidine1402 in 16S rRNA + H+  (cytosol)
   Genes: E_crouaniorum_2c_M_contig8_16869_1

547. separase
   H2O + a RAD21 cohesin subunit -> 2 a peptide  (cytosol)
   Genes: (E_crouaniorum_2c_M_contig23_6782_1) or (E_crouaniorum_2c_M_contig23_6781_1)

548. FAD AMP-lyase (cyclic-FMN-forming)
   FAD -> AMP + riboflavin cyclic-4',5'-phosphate  (cytosol)
   Genes: E_crouaniorum_2c_M_contig24_7406_1

549. ASP1
   H2O + a β-amyloid precursor protein -> a β-cleaved soluble APP peptide + a β-cleaved C-terminal membrane-associated APP peptide  (cytosol)
   Genes: E_crouaniorum_2c_M_contig13_2315_1

550. ASP1
   H2O + a β-amyloid precursor protein -> a β-cleaved soluble APP peptide + a β-cleaved C-terminal membrane-associated APP peptide  (cytosol)
   Genes: E_crouaniorum_2c_M_contig13_2315_1

551. 2-methoxy-6-polyprenyl-1,4-benzoquinol methylase
   S-adenosyl-L-methionine + a 2-methoxy-6-all-trans-polyprenyl-1,4-benzoquinol -> a 6-methoxy-3-methyl-2-all-trans-polyprenyl-1,4-benzoquinol + S-adenosyl-L-homocysteine + H+  (cytosol)
   Genes: E_crouaniorum_2c_M_contig3_8724_1

552. 2-octaprenyl-3-methyl-5-hydroxy-6-methoxy-1,4-benzoquinone methyltransferase
   S-adenosyl-L-methionine + a 3-demethyubiquinol -> a ubiquinol + S-adenosyl-L-homocysteine + H+  (cytosol)
   Genes: (E_crouaniorum_2c_M_contig31_9599_1) or (E_crouaniorum_2c_M_contig6_15703_1) or (E_crouaniorum_2c_M_contig11_1714_1)

553. 8'-apo-beta-carotenal 15,15'-oxygenase
   8'-apo-β-carotenal + dioxygen -> all-trans-retinal + (2E,4E,6E)-2,6-dimethylocta-2,4,6-trienedial  (cytosol)
   Genes: (E_crouaniorum_2c_M_contig19_4766_1) or (E_crouaniorum_2c_M_contig12_2006_1)

554. all-trans-retinol dehydrogenase (NAD)
   all-trans-retinol + NAD+ <-> all-trans-retinal + H+ + NADH  (cytosol)
   Genes: (E_crouaniorum_2c_M_contig21_6209_1) or (E_crouaniorum_2c_M_contig12_1890_1) or (E_crouaniorum_2c_M_contig59_15169_1)

555. RXN-11811
   H+ + ammonia <-> ammonium  (cytosol)

556. 16S PsiI516 synthase
   a uridine516 in 16S rRNA -> a 16S rRNA pseudouridine516  (cytosol)
   Genes: E_crouaniorum_2c_M_contig20_5816_1

557. 23S rRNA pseudouridine2457 synthase
   uridine2457 in 23S rRNA -> a pseudouridine2457 in 23S rRNA  (cytosol)
   Genes: (E_crouaniorum_2c_M_contig20_5816_1) or (E_crouaniorum_2c_M_contig53_14677_1)

558. 23S rRNA pseudouridine2604 synthase
   a uridine2604 in 23S rRNA -> a pseudouridine2604 in 23S rRNA  (cytosol)
   Genes: (E_crouaniorum_2c_M_contig3_9281_1) or (E_crouaniorum_2c_M_contig36_10876_1) or (E_crouaniorum_2c_M_contig20_5816_1)

559. 23S rRNA pseudouridine2605 synthase
   uridine2605 in 23S rRNA -> a pseudouridine2605 in 23S rRNA  (cytosol)
   Genes: (E_crouaniorum_2c_M_contig20_5816_1) or (E_crouaniorum_2c_M_contig36_10876_1) or (E_crouaniorum_2c_M_contig3_9281_1)

560. 23S rRNA pseudouridine1911/1915/1917 synthase
   a 23S rRNA uridine1911/1915/1917 -> a pseudouridine1911/1915/1917 in 23S rRNA  (cytosol)
   Genes: (E_crouaniorum_2c_M_contig23_7070_1) or (E_crouaniorum_2c_M_contig27_8109_1) or (E_crouaniorum_2c_M_contig31_9790_1) or (E_crouaniorum_2c_M_contig59_15168_1) or (E_crouaniorum_2c_M_contig40_12303_1) or (E_crouaniorum_2c_M_contig14_2633_1) or (E_crouaniorum_2c_M_contig12_1901_1) or (E_crouaniorum_2c_M_contig14_2632_1) or (E_crouaniorum_2c_M_contig17_3825_1)

561. 23S rRNA pseudouridine955/2504/2580 synthase
   uridine955/2504/2580 in 23S rRNA -> a pseudouridine955/2504/2580 in 23S rRNA  (cytosol)
   Genes: E_crouaniorum_2c_M_contig40_12303_1

562. Pus10
   a uridine55 in tRNA -> a pseudouridine55 in tRNA  (cytosol)
   Genes: (E_crouaniorum_2c_M_contig2_5453_1) or (E_crouaniorum_2c_M_contig21_6064_1) or (E_crouaniorum_2c_M_contig3_9050_1) or (E_crouaniorum_2c_M_contig96_17755_1) or (E_crouaniorum_2c_M_contig23_7059_1) or (E_crouaniorum_2c_M_contig28_8369_1) or (E_crouaniorum_2c_M_contig16_3406_1)

563. tRNA pseudouridine synthase
   a uridine65 in tRNA -> a pseudouridine65 in tRNA  (cytosol)
   Genes: (E_crouaniorum_2c_M_contig3_9050_1) or (E_crouaniorum_2c_M_contig23_7059_1) or (E_crouaniorum_2c_M_contig2_5453_1) or (E_crouaniorum_2c_M_contig28_8369_1) or (E_crouaniorum_2c_M_contig12_1901_1) or (E_crouaniorum_2c_M_contig96_17755_1) or (E_crouaniorum_2c_M_contig16_3406_1) or (E_crouaniorum_2c_M_contig21_6064_1) or (E_crouaniorum_2c_M_contig37_11078_1) or (E_crouaniorum_2c_M_contig59_15168_1)

564. Pus7 protein
   a uridine13 in tRNA -> a pseudouridine13 in tRNA  (cytosol)
   Genes: (E_crouaniorum_2c_M_contig3_9050_1) or (E_crouaniorum_2c_M_contig50_14381_1) or (E_crouaniorum_2c_M_contig2_5453_1) or (E_crouaniorum_2c_M_contig28_8416_1) or (E_crouaniorum_2c_M_contig35_10724_1) or (E_crouaniorum_2c_M_contig23_7059_1) or (E_crouaniorum_2c_M_contig28_8369_1) or (E_crouaniorum_2c_M_contig96_17755_1) or (E_crouaniorum_2c_M_contig16_3406_1) or (E_crouaniorum_2c_M_contig21_6064_1) or (E_crouaniorum_2c_M_contig35_10724_1 and E_crouaniorum_2c_M_contig28_8416_1)

565. Pus9p
   a uridine32 in tRNA -> a pseudouridine32 in tRNA  (cytosol)
   Genes: (E_crouaniorum_2c_M_contig3_9050_1) or (E_crouaniorum_2c_M_contig2_5562_1) or (E_crouaniorum_2c_M_contig2_5453_1) or (E_crouaniorum_2c_M_contig23_7059_1) or (E_crouaniorum_2c_M_contig59_15168_1) or (E_crouaniorum_2c_M_contig28_8369_1) or (E_crouaniorum_2c_M_contig12_2151_1) or (E_crouaniorum_2c_M_contig14_2632_1) or (E_crouaniorum_2c_M_contig21_6178_1) or (E_crouaniorum_2c_M_contig16_3406_1) or (E_crouaniorum_2c_M_contig96_17755_1) or (E_crouaniorum_2c_M_contig21_6064_1) or (E_crouaniorum_2c_M_contig14_2633_1)

566. 23S RNA PSI746 synthase
   uridine746 in 23S rRNA -> a pseudouridine746 in 23S rRNA  (cytosol)
   Genes: (E_crouaniorum_2c_M_contig59_15168_1) or (E_crouaniorum_2c_M_contig12_2151_1) or (E_crouaniorum_2c_M_contig14_2632_1) or (E_crouaniorum_2c_M_contig21_6178_1) or (E_crouaniorum_2c_M_contig14_2633_1)

567. 23S rRNA (uridine2552-2'-O)-methyltransferase
   S-adenosyl-L-methionine + uridine2552 in 23S rRNA -> a 2'-O-methyluridine2552 in 23S rRNA + S-adenosyl-L-homocysteine + H+  (cytosol)
   Genes: (E_crouaniorum_2c_M_contig6_15690_1) or (E_crouaniorum_2c_M_contig14_2725_1 and E_crouaniorum_2c_M_contig14_2726_1) or (E_crouaniorum_2c_M_contig27_8019_1) or (E_crouaniorum_2c_M_contig14_2725_1) or (E_crouaniorum_2c_M_contig14_2726_1) or (E_crouaniorum_2c_M_contig25_7699_1)

568. DNMT2 (gene name)
   S-adenosyl-L-methionine + a cytosine38 in tRNA -> a 5-methylcytosine38 in tRNA + S-adenosyl-L-homocysteine + H+  (cytosol)
   Genes: E_crouaniorum_2c_M_contig23_6746_1

569. S-adenosyl-L-methionine:tRNA (cytidine34/5-carboxymethylaminomethyluridine34-2'-O)-methyltransferase
   S-adenosyl-L-methionine + a cytidine34 in tRNA -> S-adenosyl-L-homocysteine + H+ + a 2'-O-methylcytidine34 in tRNA  (cytosol)
   Genes: E_crouaniorum_2c_M_contig11_1693_1

570. S-adenosyl-L-methionine:tRNA (cytidine34/5-carboxymethylaminomethyluridine34-2'-O)-methyltransferase
   S-adenosyl-L-methionine + a 5-carboxymethylaminomethyluridine34 in tRNALeu -> a 5-carboxymethylaminomethyl-2'-O-methyluridine34 in tRNALeu + S-adenosyl-L-homocysteine + H+  (cytosol)
   Genes: E_crouaniorum_2c_M_contig11_1693_1

571. S-adenosyl-L-methionine:tRNA (cytidine32/uridine32-2'-O)-methyltransferase
   S-adenosyl-L-methionine + a cytidine 32 in tRNA -> a 2'-O-methylcytidine32 in tRNA + S-adenosyl-L-homocysteine + H+  (cytosol)
   Genes: E_crouaniorum_2c_M_contig6_15690_1

572. O-GlcNAc transferase
   UDP-N-acetyl-α-D-glucosamine + a [protein]-L-serine -> UDP + an N-acetyl-β-D-glucosaminyl-L-serine-[protein] + H+  (cytosol)
   Genes: (E_crouaniorum_2c_M_contig60_15796_1) or (E_crouaniorum_2c_M_contig48_13597_1) or (E_crouaniorum_2c_M_contig4_11800_1) or (E_crouaniorum_2c_M_contig14_2824_1) or (E_crouaniorum_2c_M_contig60_15826_1) or (E_crouaniorum_2c_M_contig60_15825_1) or (E_crouaniorum_2c_M_contig3_9046_1) or (E_crouaniorum_2c_M_contig14_2711_1) or (E_crouaniorum_2c_M_contig10_1259_1) or (E_crouaniorum_2c_M_contig12_1897_1) or (E_crouaniorum_2c_M_contig1_626_1) or (E_crouaniorum_2c_M_contig55_14937_1) or (E_crouaniorum_2c_M_contig21_6210_1) or (E_crouaniorum_2c_M_contig2_5703_1) or (E_crouaniorum_2c_M_contig4_11787_1)

573. O-GlcNAc transferase
   UDP-N-acetyl-α-D-glucosamine + a [protein]-L-threonine -> UDP + an N-acetyl-β-D-glucosaminyl-L-threonine-[protein] + H+  (cytosol)
   Genes: (E_crouaniorum_2c_M_contig60_15796_1) or (E_crouaniorum_2c_M_contig48_13597_1) or (E_crouaniorum_2c_M_contig60_15826_1) or (E_crouaniorum_2c_M_contig14_2824_1) or (E_crouaniorum_2c_M_contig60_15825_1) or (E_crouaniorum_2c_M_contig3_9046_1) or (E_crouaniorum_2c_M_contig4_11800_1) or (E_crouaniorum_2c_M_contig14_2711_1) or (E_crouaniorum_2c_M_contig10_1259_1) or (E_crouaniorum_2c_M_contig12_1897_1) or (E_crouaniorum_2c_M_contig1_626_1) or (E_crouaniorum_2c_M_contig55_14937_1) or (E_crouaniorum_2c_M_contig21_6210_1) or (E_crouaniorum_2c_M_contig2_5703_1) or (E_crouaniorum_2c_M_contig4_11787_1)

574. ATP:[protein]-N6-D-ribulosyl-L-lysine 3-phosphotransferase
   a [protein]-N6-D-ribulosyl-L-lysine + ATP <-> a [protein]-N6-(3-O-phospho-D-ribulosyl)-L-lysine + ADP + H+  (cytosol)
   Genes: (E_crouaniorum_2c_M_contig9_17634_1) or (E_crouaniorum_2c_M_contig3_9084_1) or (E_crouaniorum_2c_M_contig10_932_1) or (E_crouaniorum_2c_M_contig10_932_1 and E_crouaniorum_2c_M_contig2_5387_1)

575. ATP:[protein]-N6-D-fructosyl-L-lysine 3-phosphotransferase
   a [protein]-N6-(1-deoxy-D-fructos-1-yl)-L-lysine + ATP -> a [protein]-N6-(1-deoxy-3-O-phospho-D-fructos-1-yl)-L-lysine + ADP + H+  (cytosol)
   Genes: E_crouaniorum_2c_M_contig3_9084_1

576. alpha-galactosidase
   an α-D-galactoside + H2O -> α-D-galactopyranose + a non galactosylated galactose acceptor  (cytosol)
   Genes: (E_crouaniorum_2c_M_contig7_16218_1) or (E_crouaniorum_2c_M_contig35_10573_1) or (E_crouaniorum_2c_M_contig7_16218_1 and E_crouaniorum_2c_M_contig35_10573_1)

577. N-acetylphosphatidylethanolamine phosphatidohydrolase
   an N-acylphosphatidylethanolamine + H2O -> an N-acylethanolamine + a phosphatidate + H+  (cytosol)
   Genes: E_crouaniorum_2c_M_contig5_14065_1 and E_crouaniorum_2c_M_contig3_9055_1

578. RXN-12201
   ATP + H2O + a maltodextrin <-> a 6-phosphogluco-maltodextrin + AMP + phosphate  (cytosol)
   Genes: (E_crouaniorum_2c_M_contig11_1650_1) or (E_crouaniorum_2c_M_contig39_11466_1) or (E_crouaniorum_2c_M_contig10_955_1) or (E_crouaniorum_2c_M_contig10_1147_1 and E_crouaniorum_2c_M_contig10_1152_1)

579. RXN-12252
   (2-hydroxyphenyl)methyl 1-hydroxy-6-oxocyclohex-2-ene-1-carboxylate + H2O -> 1-hydroxy-6-oxocyclohex-2-ene-1-carboxylate + salicyl alcohol + H+  (cytosol)
   Genes: (E_crouaniorum_2c_M_contig3_9030_1) or (E_crouaniorum_2c_M_contig1_692_1)

580. RXN-12304
   ATP + (2E,6E)-farnesol -> ADP + (2E,6E)-farnesyl phosphate + H+  (cytosol)
   Genes: E_crouaniorum_2c_M_contig6_15370_1

581. RXN-12307
   ATP + geraniol -> ADP + geranyl monophosphate + H+  (cytosol)
   Genes: E_crouaniorum_2c_M_contig6_15370_1

582. RXN-12325
   ATP + geranylgeraniol -> ADP + all-trans-geranyl-geranyl monophosphate + H+  (cytosol)
   Genes: E_crouaniorum_2c_M_contig6_15370_1

583. (3S)-2,3-epoxy-2,3-dihydrosqualene mutase [cyclizing, (17Z)-protosta-17(20),24-dien-3beta-ol-forming]
   (3S)-2,3-epoxy-2,3-dihydrosqualene -> (17Z)-protosta-17(20),24-dien-3β-ol  (cytosol)
   Genes: E_crouaniorum_2c_M_contig16_3465_1

584. ferredoxin-NAD+ reductase
   a reduced 2[4Fe-4s] ferredoxin + NAD+ + H+ <-> an oxidized 2[4Fe-4s] ferredoxin + NADH  (cytosol)
   Genes: (E_crouaniorum_2c_M_contig2_5413_1) or (E_crouaniorum_2c_M_contig1_261_1)

585. S-adenosyl-L-methionine:tRNA (guanine26-N2)-dimethyltransferase
   2 S-adenosyl-L-methionine + a guanine26 in tRNA -> an N2dimethylguanine26 in tRNA + 2 S-adenosyl-L-homocysteine + 2 H+  (cytosol)
   Genes: (E_crouaniorum_2c_M_contig34_10366_1) or (E_crouaniorum_2c_M_contig20_5830_1) or (E_crouaniorum_2c_M_contig25_7508_1) or (E_crouaniorum_2c_M_contig34_10366_1 and E_crouaniorum_2c_M_contig25_7508_1) or (E_crouaniorum_2c_M_contig20_5829_1) or (E_crouaniorum_2c_M_contig20_5831_1) or (E_crouaniorum_2c_M_contig20_5832_1 and E_crouaniorum_2c_M_contig20_5831_1)

586. S-adenosyl-L-methionine:tRNA (guanine26-N2/guanine27-N2)-dimethyltransferase
   S-adenosyl-L-methionine + a guanine26/guanine27 in tRNA -> an N2-methylguanine26/guanine27 in tRNA + S-adenosyl-L-homocysteine + H+  (cytosol)
   Genes: (E_crouaniorum_2c_M_contig34_10366_1) or (E_crouaniorum_2c_M_contig20_5830_1) or (E_crouaniorum_2c_M_contig34_10366_1 and E_crouaniorum_2c_M_contig25_7508_1) or (E_crouaniorum_2c_M_contig25_7508_1)

587. S-adenosyl-L-methionine:tRNA (guanine26-N2/guanine27-N2)-dimethyltransferase
   S-adenosyl-L-methionine + an N2-methylguanine26/guanine27 in tRNA -> an N2 dimethylguanine26/guanine27 in tRNA + S-adenosyl-L-homocysteine + H+  (cytosol)
   Genes: (E_crouaniorum_2c_M_contig34_10366_1) or (E_crouaniorum_2c_M_contig20_5830_1) or (E_crouaniorum_2c_M_contig34_10366_1 and E_crouaniorum_2c_M_contig25_7508_1) or (E_crouaniorum_2c_M_contig25_7508_1)

588. S-adenosyl-L-methionine:tRNA (guanine26-N2/guanine27-N2)-dimethyltransferase
   S-adenosyl-L-methionine + an N2 dimethylguanine26/guanine27 in tRNA -> an N2-dimethylguanine26/N2-methylguanine27 + S-adenosyl-L-homocysteine + H+  (cytosol)
   Genes: (E_crouaniorum_2c_M_contig34_10366_1) or (E_crouaniorum_2c_M_contig20_5830_1) or (E_crouaniorum_2c_M_contig34_10366_1 and E_crouaniorum_2c_M_contig25_7508_1) or (E_crouaniorum_2c_M_contig25_7508_1)

589. S-adenosyl-L-methionine:tRNA (guanine26-N2/guanine27-N2)-dimethyltransferase
   S-adenosyl-L-methionine + an N2-dimethylguanine26/N2-methylguanine27 -> an N2-dimethylguanine26/N2-dimethylguanine27 + S-adenosyl-L-homocysteine + H+  (cytosol)
   Genes: (E_crouaniorum_2c_M_contig34_10366_1) or (E_crouaniorum_2c_M_contig20_5830_1) or (E_crouaniorum_2c_M_contig34_10366_1 and E_crouaniorum_2c_M_contig25_7508_1) or (E_crouaniorum_2c_M_contig25_7508_1)

590. S-adenosyl-L-methionine:tRNA (guanine26-N2/guanine27-N2)-dimethyltransferase
   4 S-adenosyl-L-methionine + a guanine26/guanine27 in tRNA -> an N2-dimethylguanine26/N2-dimethylguanine27 + 4 S-adenosyl-L-homocysteine + 4 H+  (cytosol)
   Genes: (E_crouaniorum_2c_M_contig34_10366_1) or (E_crouaniorum_2c_M_contig20_5830_1) or (E_crouaniorum_2c_M_contig34_10366_1 and E_crouaniorum_2c_M_contig25_7508_1) or (E_crouaniorum_2c_M_contig25_7508_1)

591. MJ0883 (gene name)
   S-adenosyl-L-methionine + a guanine37 in tRNA -> an N1-methylguanine37 in tRNA + S-adenosyl-L-homocysteine + H+  (cytosol)
   Genes: E_crouaniorum_2c_M_contig28_8321_1

592. S-adenosyl-L-methionine:tRNA (guanine9-N1)-methyltransferase
   S-adenosyl-L-methionine + a guanine9 in tRNA -> an N1-methylguanine9 in tRNA + S-adenosyl-L-homocysteine + H+  (cytosol)
   Genes: (E_crouaniorum_2c_M_contig34_10463_1) or (E_crouaniorum_2c_M_contig13_2583_1)

593. AqTrmI
   2 S-adenosyl-L-methionine + an adenine57/adenine58 in tRNA -> 2 S-adenosyl-L-homocysteine + N1-methyladenine57/N1-methyladenine58 in tRNA + 2 H+  (cytosol)
   Genes: (E_crouaniorum_2c_M_contig10_936_1) or (E_crouaniorum_2c_M_contig16_3601_1) or (E_crouaniorum_2c_M_contig33_10024_1) or (E_crouaniorum_2c_M_contig9_17697_1)

594. S-adenosyl-L-methionine:tRNA (adenine22-N1)-methyltransferase
   S-adenosyl-L-methionine + an adenine22 in tRNA -> N1-methyladenine22 in tRNA + S-adenosyl-L-homocysteine + H+  (cytosol)
   Genes: E_crouaniorum_2c_M_contig16_3353_1

595. GDP-D-glucose phosphorylase
   GDP-α-D-glucose + phosphate <-> α-D-glucopyranose 1-phosphate + GDP + H+  (cytosol)
   Genes: E_crouaniorum_2c_M_contig20_5910_1

596. CrtL-e
   a carotenoid ψ-end group -> a carotenoid ε-end group  (cytosol)
   Genes: E_crouaniorum_2c_M_contig11_1506_1

597. CrtL
   a carotenoid ψ-end group -> a carotenoid β-end group  (cytosol)
   Genes: E_crouaniorum_2c_M_contig11_1506_1

598. tRNA pseudouridine synthase
   mitochondrial tRNA uridine 27/28 -> mitochondrial tRNA pseudouridine 27/28  (cytosol)
   Genes: (E_crouaniorum_2c_M_contig2_5453_1) or (E_crouaniorum_2c_M_contig3_9050_1) or (E_crouaniorum_2c_M_contig23_7059_1) or (E_crouaniorum_2c_M_contig28_8369_1)

599. tRNA pseudouridine synthase
   a uridine31 in tRNA -> a pseudouridine31 in tRNA  (cytosol)
   Genes: (E_crouaniorum_2c_M_contig2_5453_1) or (E_crouaniorum_2c_M_contig23_7059_1) or (E_crouaniorum_2c_M_contig3_9050_1) or (E_crouaniorum_2c_M_contig28_8369_1)

600. Thg1 (ambiguous)
   5'-phospho-ribonucleotide-[tRNAHis] + ATP + GTP + H2O -> 5'-phospho-guanosine-ribonucleotide-[tRNAHis] + AMP + 2 diphosphate + H+  (cytosol)
   Genes: E_crouaniorum_2c_M_contig33_10138_1

601. xanthine oxidase (superoxide-forming)
   an organic molecule + H2O + 2 dioxygen -> an alcohol + 2 superoxide + 2 H+  (cytosol)
   Genes: (E_crouaniorum_2c_M_contig12_2197_1) or (E_crouaniorum_2c_M_contig12_2199_1 and E_crouaniorum_2c_M_contig12_2198_1) or (E_crouaniorum_2c_M_contig4_11960_1)

602. RXN-12645
   3-dehydrosphinganine + NADPH + H+ -> L-threo-sphinganine + NADP+  (cytosol)
   Genes: (E_crouaniorum_2c_M_contig18_4231_1) or (E_crouaniorum_2c_M_contig22_6643_1)